Type III secretion system in Thermochromatium tepidum ATCC 43061

Genome GCF_009664085.1 (Gammaproteobacteria); 6 of 37 orthologous groups present.

- FlgN, Flagellar biosynthesis/type III secretory pathway chaperone FlgN (COG3418): E6P07_RS08465 (WP_153975201.1, 170 aa)
- MltE, Lytic murein transglycosylase or regulatory protein (may contain LysM/invasin domain), includes type III secretion system proteins IagB/IpgF/YsaH (COG0741): E6P07_RS05005 (WP_153974601.1, 254 aa), E6P07_RS05950 (WP_246172955.1, 226 aa), E6P07_RS09315 (WP_153975347.1, 507 aa), E6P07_RS12540 (WP_246172853.1, 648 aa)
- SctL, Flagellar biosynthesis/Type III secretion system stator protein FliH/YscL/OrgB/HrpE, SctL family (COG1317): E6P07_RS11220 (WP_153975691.1, 296 aa)
- SctN, Flagellar biosynthesis/Type III secretion system ATPase FliI/YscN/InvC/EscN, SctN family (COG1157): E6P07_RS11215 (WP_153975690.1, 461 aa)
- SctQ, Flagellar biosynthesis/Type III secretion system protein FliN/YscQ/SpaO/HrcQ, SctQ family (COG1886): E6P07_RS11190 (WP_153975685.1, 147 aa)
- YlqH, Type III secretion system substrate exporter, FlhB-like (COG2257): E6P07_RS08475 (WP_153975203.1, 109 aa)
Not found in this genome: LcrH (COG6021), LcrQ (COG6030), SctA (COG6009), SctB (COG6010), SctD (COG6011), SctE (COG5613), SctF (COG6012), SctG (COG3126), SctI (COG6013), SctJ (COG4669), SctK (COG6014), SctO (COG6015), SctP (COG6016), SctR (COG4790), SctS (COG4794), SctT (COG4791), SctU (COG4792), SctV (COG4789), SctW (COG6017), SycN (COG6023), TyeA (COG6024), YopE (COG6025), YopH (COG5599), YopM (COG4886), YopP (COG6026), YopR (COG6028), YopT (COG6029), YscB (COG6020), YscE (COG6019), YscG (COG6018), YscX (COG6022)
